# RNA processing > organelle machinery > RNA modification > C-to-U RNA editing > PPR-type RNA editing factor activities > RNA editing factor (MEF10)

Organism: Asparagus officinalis
Source: MapMan bin assignment (PLAZA 5.0)

Genes assigned to this bin (1):
- evm.TU.AsparagusV1_08.3338.V1.1

Identifier: 16.11.3.3.4.8
Parent bin: RNA processing > organelle machinery > RNA modification > C-to-U RNA editing > PPR-type RNA editing factor activities
